D-ribose degradation in Xenorhabdus beddingii

Class: Carbohydrate metabolism. Proteins placed by automatic annotation (unreviewed entries).

Sub-pathway: D-ribose 5-phosphate from beta-D-ribopyranose
Step 2 of 2: ribokinase (EC 2.7.1.15). Genes: rbsK (Xbed_02773, A0A1Y2SLU1)
  D-ribose + ATP = D-ribose 5-phosphate + ADP + H(+) [RHEA:13697]
